Organism: Dissulfurirhabdus thermomarina. Proteins placed by automatic annotation (unreviewed entries).

Sub-pathway: S-adenosyl-L-methionine from L-methionine
Step 1 of 1: methionine adenosyltransferase (EC 2.5.1.6). Genes: metK (G3N55_05100, A0A6N9TP59)
  L-methionine + ATP + H2O = S-adenosyl-L-methionine + phosphate + diphosphate [RHEA:21080]

Pathway: S-adenosyl-L-methionine biosynthesis (amino-acid biosynthesis) in Dissulfurirhabdus thermomarina.
